Organism: Barnesiella viscericola DSM 18177 C46, genome GCF_000512915.1 (Bacteroidota); 36 of 67 orthologous groups of one pathway present.

- DusA, tRNA-dihydrouridine synthase (COG0042; EC 1.3.1.91): BARVI_RS02675 (WP_025277745.1, 314 aa), BARVI_RS06560 (WP_025278468.1, 331 aa)
  (1) 5,6-dihydrouridine(20) in tRNA + NADP(+) = uridine(20) in tRNA + NADPH + H(+). (2) 5,6-dihydrouridine(20) in tRNA + NAD(+) = uridine(20) in tRNA + NADH + H(+)
- MiaA, tRNA A37 N6-isopentenylltransferase MiaA (COG0324; EC 2.5.1.75): BARVI_RS04525 (WP_025278085.1, 310 aa), BARVI_RS12320 (WP_025279489.1, 314 aa)
  adenosine(37) in tRNA + dimethylallyl diphosphate = N(6)-dimethylallyladenosine(37) in tRNA + diphosphate
- MiaB, tRNA A37 methylthiotransferase MiaB (COG0621; EC 2.8.4.3): BARVI_RS07525 (WP_025278644.1, 456 aa), BARVI_RS08960 (WP_025278912.1, 438 aa), BARVI_RS12430 (WP_025279507.1, 436 aa)
  N(6)-dimethylallyladenosine(37) in tRNA + (sulfur carrier)-SH + AH2 + 2 S-adenosyl-L-methionine = 2-methylsulfanyl-N(6)-dimethylallyladenosine(37) in tRNA + (sulfur carrier)-H + 5'-deoxyadenosine + L-methionine + A + S-adenosyl-L-homocysteine + 2 H(+)
- TsaB, tRNA A37 threonylcarbamoyladenosine modification protein TsaB (COG1214): BARVI_RS00230 (WP_025277280.1, 230 aa)
- TsaC, tRNA A37 threonylcarbamoyladenosine synthetase subunit TsaC/SUA5/YrdC (COG0009; EC 2.7.7.87): BARVI_RS04425 (WP_025278065.1, 187 aa), BARVI_RS09240 (WP_025278966.1, 203 aa)
  L-threonine + hydrogencarbonate + ATP = L-threonylcarbamoyladenylate + diphosphate + H2O
- TsaD, tRNA A37 threonylcarbamoyltransferase TsaD (COG0533; EC 2.3.1.234): BARVI_RS12405 (WP_025279503.1, 339 aa)
  L-threonylcarbamoyladenylate + adenosine(37) in tRNA = N(6)-L-threonylcarbamoyladenosine(37) in tRNA + AMP + H(+)
- TsaE, tRNA A37 threonylcarbamoyladenosine biosynthesis protein TsaE (COG0802): BARVI_RS09300 (WP_025278978.1, 140 aa)
- TcdA, tRNA A37 threonylcarbamoyladenosine dehydratase (COG1179): BARVI_RS07595 (WP_025278658.1, 239 aa)
- TrmB, tRNA G46 N7-methylase TrmB (COG0220; EC 2.1.1.33): BARVI_RS06400 (WP_025278436.1, 258 aa)
  guanosine(46) in tRNA + S-adenosyl-L-methionine = N(7)-methylguanosine(46) in tRNA + S-adenosyl-L-homocysteine
- TrmD, tRNA G37 N-methylase TrmD (COG0336; EC 2.1.1.228): BARVI_RS04950 (WP_025278170.1, 224 aa)
  guanosine(37) in tRNA + S-adenosyl-L-methionine = N(1)-methylguanosine(37) in tRNA + S-adenosyl-L-homocysteine + H(+)
- MnmA, tRNA U34 2-thiouridine synthase MnmA/TrmU, contains the PP-loop ATPase domain (COG0482; EC 2.8.1.13): BARVI_RS09935 (WP_025279102.1, 372 aa)
  S-sulfanyl-L-cysteinyl-[protein] + uridine(34) in tRNA + AH2 + ATP = 2-thiouridine(34) in tRNA + L-cysteinyl-[protein] + A + AMP + diphosphate + H(+)
- MnmC, tRNA U34 5-methylaminomethyl-2-thiouridine-forming methyltransferase MnmC (COG4121; EC 2.1.1.61): BARVI_RS11005 (WP_157232590.1, 228 aa)
  5-aminomethyl-2-thiouridine(34) in tRNA + S-adenosyl-L-methionine = 5-methylaminomethyl-2-thiouridine(34) in tRNA + S-adenosyl-L-homocysteine + H(+)
- MnmE, tRNA U34 5-carboxymethylaminomethyl modifying GTPase MnmE/TrmE (COG0486): BARVI_RS12305 (WP_025279486.1, 468 aa)
- MnmG, tRNA U34 5-carboxymethylaminomethyl modifying enzyme MnmG/GidA (COG0445): BARVI_RS07265 (WP_025278593.1, 624 aa)
- PcnB, tRNA nucleotidyltransferase/poly(A) polymerase (COG0617; EC 2.7.7.72): BARVI_RS08510 (WP_025278825.1, 481 aa)
  a tRNA precursor + 2 CTP + ATP = a tRNA with a 3' CCA end + 3 diphosphate
- QueA, S-adenosylmethionine:tRNA-ribosyltransferase-isomerase (queuine synthetase) (COG0809; EC 2.4.99.17): BARVI_RS05785 (WP_025278332.1, 405 aa), BARVI_RS07555 (WP_025278650.1, 349 aa)
  7-aminomethyl-7-carbaguanosine(34) in tRNA + S-adenosyl-L-methionine = epoxyqueuosine(34) in tRNA + adenine + L-methionine + 2 H(+)
- QueC, 7-cyano-7-deazaguanine synthase (queuosine biosynthesis) (COG0603; EC 6.3.4.20): BARVI_RS00585 (WP_025277349.1, 217 aa)
  7-carboxy-7-carbaguanine + NH4(+) + 2 ATP = 7-cyano-7-carbaguanine + 2 AMP + 2 diphosphate + 2 H(+)
- QueD, 6-pyruvoyl-tetrahydropterin synthase (COG0720; EC 4.1.2.50): BARVI_RS00590 (WP_025277350.1, 119 aa)
  7,8-dihydroneopterin 3'-triphosphate + H2O = 6-carboxy-5,6,7,8-tetrahydropterin + triphosphate + acetaldehyde + 2 H(+)
- QueE, 7-carboxy-7-deazaguanine synthase NrdG/QueE (COG0602; EC:4.3.99.3): BARVI_RS00595 (WP_025277351.1, 193 aa), BARVI_RS07570 (WP_038534312.1, 158 aa)
  6-carboxy-5,6,7,8-tetrahydropterin + H(+) = 7-carboxy-7-carbaguanine + NH4(+)
- QueFC, NADPH-dependent 7-cyano-7-deazaguanine reductase QueF, C-terminal domain (COG0780; EC 1.7.1.13): BARVI_RS05150 (WP_025278209.1, 151 aa)
  7-aminomethyl-7-carbaguanine + 2 NADP(+) = 7-cyano-7-carbaguanine + 2 NADPH + 3 H(+)
- QueG, Epoxyqueuosine reductase QueG (queuosine biosynthesis) (COG1600; EC 1.17.99.6): BARVI_RS07500 (WP_025278639.1, 314 aa)
  epoxyqueuosine(34) in tRNA + AH2 = queuosine(34) in tRNA + A + H2O
- SpoU, tRNA G18 (ribose-2'-O)-methylase SpoU (COG0566; EC 2.1.1.34): BARVI_RS01155 (WP_025277456.1, 251 aa), BARVI_RS03165 (WP_025277837.1, 248 aa), BARVI_RS07400 (WP_025278620.1, 176 aa)
  guanosine(18) in tRNA + S-adenosyl-L-methionine = 2'-O-methylguanosine(18) in tRNA + S-adenosyl-L-homocysteine + H(+)
- TadA, tRNA(Arg) A34 adenosine deaminase TadA (COG0590; EC 3.5.4.33): BARVI_RS05335 (WP_025278245.1, 156 aa), BARVI_RS09195 (WP_025278959.1, 148 aa)
  adenosine(34) in tRNA + H2O + H(+) = inosine(34) in tRNA + NH4(+)
- RluF, tRNA(Tyr)-35 pseudouridylate synthase RluF (COG1187): BARVI_RS08780 (WP_025278876.1, 417 aa), BARVI_RS10715 (WP_025279242.1, 191 aa)
- Tgt, Queuine/archaeosine tRNA-ribosyltransferase (COG0343; EC 2.4.2.29): BARVI_RS03970 (WP_025277980.1, 376 aa)
  7-aminomethyl-7-carbaguanine + guanosine(34) in tRNA = 7-aminomethyl-7-carbaguanosine(34) in tRNA + guanine
- TilS, tRNA(Ile)-lysidine synthase TilS/MesJ or tRNA-C32 2-thiocytidine synthase TtcA (COG0037; EC 6.3.4.19;EC 2.8.1.-): BARVI_RS01525 (WP_038534222.1, 453 aa)
  cytidine(34) in tRNA(Ile2) + L-lysine + ATP = lysidine(34) in tRNA(Ile2) + AMP + diphosphate + H(+)
- Trm4, tRNA-C34 or C48 C5-methylase Trm4/Trm9 (COG0144; EC:2.1.1.229;EC 2.1.1.-): BARVI_RS08730 (WP_157232576.1, 474 aa)
  5-(carboxymethyl)uridine(34) in tRNA + S-adenosyl-L-methionine = 5-(2-methoxy-2-oxoethyl)uridine(34) in tRNA + S-adenosyl-L-homocysteine
- TrmA, tRNA/tmRNA/rRNA uracil-C5-methylase, TrmA/RlmC/RlmD family (COG2265; EC 2.1.1.35;EC 2.1.1.189;EC 2.1.1.190): BARVI_RS00160 (WP_025277266.1, 476 aa), BARVI_RS01215 (WP_025277468.1, 400 aa)
  uridine(54) in tRNA + S-adenosyl-L-methionine = 5-methyluridine(54) in tRNA + S-adenosyl-L-homocysteine + H(+); uridine(747) in 23S rRNA + S-adenosyl-L-methionine = 5-methyluridine(747) in 23S rRNA + S-adenosyl-L-homocysteine + H(+); uridine(1939) in 23S rRNA + S-adenosyl-L-methionine = 5-methyluridine(1939) in 23S rRNA + S-adenosyl-L-homocysteine + H(+)
- Dcm, tRNA-C38 C5-methylase DNMT2/TRDMT1 (COG0270; EC 2.1.1.204): BARVI_RS03725 (WP_232214004.1, 89 aa)
  cytidine(38) in tRNA + S-adenosyl-L-methionine = 5-methylcytidine(38) in tRNA + S-adenosyl-L-homocysteine + H(+)
- TapT, tRNA-U47 aminocarboxypropyltransferase TapT (COG1187; EC:2.5.1.25): BARVI_RS08780 (WP_025278876.1, 417 aa), BARVI_RS10715 (WP_025279242.1, 191 aa)
  a uridine in tRNA + S-adenosyl-L-methionine = a 3-[(3S)-3-amino-3-carboxypropyl]uridine in tRNA + S-methyl-5'-thioadenosine + H(+)
- TrmN6, tRNA1(Val) A37 N6-methylase TrmN6 (COG4123; EC 2.1.1.223): BARVI_RS01750 (WP_025277572.1, 237 aa)
  adenosine(37) in tRNA1(Val) + S-adenosyl-L-methionine = N(6)-methyladenosine(37) in tRNA1(Val) + S-adenosyl-L-homocysteine + H(+)
- TrmR, tRNA 5-hydroxyU34 O-methylase TrmR/YrrM (COG4122; EC 2.1.1.-): BARVI_RS06935 (WP_025278532.1, 241 aa), BARVI_RS06965 (WP_025278538.1, 211 aa)
- Trm14, tRNA-G6 N2-methylase Trm14 (COG0116; EC 2.1.1.256): BARVI_RS07340 (WP_025278608.1, 513 aa)
  guanosine(6) in tRNA + S-adenosyl-L-methionine = N(2)-methylguanosine(6) in tRNA + S-adenosyl-L-homocysteine + H(+)
- TruA, tRNA-U38,U39,U40 pseudouridine synthase TruA (COG0101; EC 5.4.99.12): BARVI_RS08825 (WP_025278885.1, 251 aa)
  uridine(38/39/40) in tRNA = pseudouridine(38/39/40) in tRNA
- TruB, tRNA-U55 pseudouridine synthase TruB (COG0130; EC 5.4.99.25): BARVI_RS07550 (WP_025278649.1, 246 aa)
  uridine(55) in tRNA = pseudouridine(55) in tRNA
- Tyw1, Wyosine [tRNA(Phe)-imidazoG37] synthetase (COG0731; EC 4.1.3.44): BARVI_RS07410 (WP_025278622.1, 259 aa)
  N(1)-methylguanosine(37) in tRNA(Phe) + pyruvate + S-adenosyl-L-methionine = 4-demethylwyosine(37) in tRNA(Phe) + 5'-deoxyadenosine + L-methionine + CO2 + H2O
Not found in this genome: MiaE (COG4445), Bud32 (COG3642), Pcc1 (COG2892), Trm11 (COG1041), CCA1 (COG1746), Cgi121 (COG1617), Gcd14 (COG2519), Pus10 (COG1258), SEN2 (COG1676), SelU (COG2603), Tan1 (COG1818), Thg1 (COG4021), TiaS (COG1571), TmcA (COG1444), TmcAL (COG1323), Trl1 (COG5324), Trm5 (COG2520), Trm7 (COG0293), TrmFO (COG1206), TrmJ (COG0565), CmoB (COG0500), CmoM (COG2227), TrmK (COG2384), TrmL (COG0219), TrmO (COG1720), TrmY (COG1901), Trm1 (COG1867), Trm10 (COG2419), TruD (COG0585), Tyw3 (COG1590),  (COG2117)

Pathway or system: tRNA modification.
